MapMan bin: Redox homeostasis > enzymatic reactive oxygen scavenging > catalase
Species: Fragaria vesca
Database: MapMan bin assignment (PLAZA 5.0)
Identifier: 10.2.2
Parent bin: Redox homeostasis > enzymatic reactive oxygen scavenging

Genes assigned to this bin (1):
- FvH4_5g25260
